Propanoate metabolism in Mycobacteroides immunogenum
Subsystem of 83262.18 (emmamglass/ProbioticsAndWomensHealth), a genome-scale metabolic model of Mycobacteroides immunogenum. It holds 7 reactions and 11 genes.
The model file names no subsystems; reactions are grouped by the subsystem or pathway that their identifiers have in BiGG, VMH, KEGG or MetaCyc, so a group may be only a fragment of its pathway.
The model names genes by KEGG entries, such as azm:DM194_15555. These are probably homologs, not this organism's own genes.

reaction | equation | compartment | EC | gene rule | PMID
rxn35418_c: ATP:propanoate adenyltransferase | Propionate + ATP -> Propionyladenylate + PPi | cytosol | 6.2.1.1, 6.2.1.17 | azm:DM194_15555 or lok:Loa_02491 or miz:BAB75_02675 or llm:llmg_0627 | -
rxn35424_c: Propionyladenylate:Coa Propionyltransferase | CoA + Propionyladenylate <-> AMP + H+ + Propionyl-CoA | cytosol | 6.2.1.1, 6.2.1.17 | azm:DM194_15555 or lok:Loa_02491 or miz:BAB75_02675 or llm:llmg_0627 | -
rxn28107_c: PTAALT-RXN | Phosphate + Propionyl-CoA <-> CoA + Propionyl phosphate | cytosol | 2.3.1.-, 2.3.1.222, 2.3.1.8 | miz:BAB75_24200 | -
rxn28091_c: ATP:propanoate phosphotransferase | ATP + Propionate <-> Propionyl phosphate + ADP | cytosol | 2.7.2.1, 2.7.2.15 | miz:BAB75_24195 | -
rxn31866_c: (2S,3R)-3-Hydroxybutane-1,2,3-tricarboxylate pyruvate-lyase | Methylisocitrate <-> Pyruvate + Succinate | cytosol | 4.1.3.30 | mshg:MSG_03881 or sphp:LH20_19305 or miz:BAB75_26035 | -
rxn00258_c: Malonyl-Coa:Pyruvate Carboxytransferase | Pyruvate + Malonyl-CoA <-> Acetyl-CoA + Oxaloacetate | cytosol | 2.1.3.1 | mye:AB431_25530 | -
rxn33492_c: 2-Hydroxybutane-1,2,3-tricarboxylate hydro-lyase | 2-Methylcitrate <-> cis-2-Methylaconitate + H2O | cytosol | 4.2.1.79 | miz:BAB75_26030 | -